# isradipine pharmacodynamics pathway

Organism: Canis lupus familiaris
Source: Rat Genome Database Pathway Ontology annotations
Evidence codes: ISO sequence orthology

The pathway of isradipine-target interaction and of the biochemical or physiological responses to drug. The drug is a calcium channel blocker, particularly the L-type channel, used for the treatment of high blood pressure.  Genetic variations can cause differences in the response of the organism to the drug.

Genes annotated directly: ISO from SMPDB (59):
- ABCC8 (ATP binding cassette subfamily C member 8)
- ABCC9 (ATP binding cassette subfamily C member 9)
- ADRB1 (adrenoceptor beta 1)
- AGTR1 (angiotensin II receptor type 1)
- ALG10 (ALG10 alpha-1,2-glucosyltransferase)
- ATP1A1 (ATPase Na+/K+ transporting subunit alpha 1)
- ATP1A3 (ATPase Na+/K+ transporting subunit alpha 3)
- ATP1A4 (ATPase Na+/K+ transporting subunit alpha 4)
- ATP1B1 (ATPase Na+/K+ transporting subunit beta 1)
- ATP1B2 (ATPase Na+/K+ transporting subunit beta 2)
- ATP1B3 (ATPase Na+/K+ transporting subunit beta 3)
- ATP1B4 (ATPase Na+/K+ transporting family member beta 4)
- ATP2A2 (ATPase sarcoplasmic/endoplasmic reticulum Ca2+ transporting 2)
- CACNA1C (calcium voltage-gated channel subunit alpha1 C)
- CACNA1G (calcium voltage-gated channel subunit alpha1 G)
- CACNA1H (calcium voltage-gated channel subunit alpha1 H)
- CACNA2D2 (calcium voltage-gated channel auxiliary subunit alpha2delta 2)
- CACNB1 (calcium voltage-gated channel auxiliary subunit beta 1)
- CALM1 (calmodulin 1)
- CHRM2 (cholinergic receptor muscarinic 2)
- DLG1 (discs large MAGUK scaffold protein 1)
- FXYD2 (FXYD domain containing ion transport regulator 2)
- HCN4 (hyperpolarization activated cyclic nucleotide gated potassium channel 4)
- ITPR1 (inositol 1,4,5-trisphosphate receptor type 1)
- KCNA5 (potassium voltage-gated channel subfamily A member 5)
- KCND3 (potassium voltage-gated channel subfamily D member 3)
- KCNE1 (potassium voltage-gated channel subfamily E regulatory subunit 1)
- KCNE2 (potassium voltage-gated channel subfamily E regulatory subunit 2)
- KCNH2 (potassium voltage-gated channel subfamily H member 2)
- KCNIP2 (potassium voltage-gated channel interacting protein 2)
- KCNJ11 (potassium inwardly rectifying channel subfamily J member 11)
- KCNJ2 (potassium inwardly rectifying channel subfamily J member 2)
- KCNJ3 (potassium inwardly rectifying channel subfamily J member 3)
- KCNJ4 (potassium inwardly rectifying channel subfamily J member 4)
- KCNJ5 (potassium inwardly rectifying channel subfamily J member 5)
- KCNJ8 (potassium inwardly rectifying channel subfamily J member 8)
- KCNK1 (potassium two pore domain channel subfamily K member 1)
- KCNQ1 (potassium voltage-gated channel subfamily Q member 1)
- MYLK (myosin light chain kinase)
- PLCB1 (phospholipase C beta 1)
- PLN (phospholamban)
- PRKACA (protein kinase cAMP-activated catalytic subunit alpha)
- PRKAR1A (protein kinase cAMP-dependent type I regulatory subunit alpha)
- RYR2 (ryanodine receptor 2)
- SCN5A (sodium voltage-gated channel alpha subunit 5)
- SLC8A1 (solute carrier family 8 member A1)
- SNTA1 (syntrophin alpha 1)
- SNTB1 (syntrophin beta 1)
- SNTB2 (syntrophin beta 2)
- TNNC1 (troponin C1, slow skeletal and cardiac type)
- TNNC2 (troponin C2, fast skeletal type)
- TNNI1 (troponin I1, slow skeletal type)
- TNNI2 (troponin I2, fast skeletal type)
- TNNI3 (troponin I3, cardiac type)
- TNNT1 (troponin T1, slow skeletal type)
- TNNT2 (troponin T2, cardiac type)
- TNNT3 (troponin T3, fast skeletal type)
- TPM1 (tropomyosin 1)
- TPM2 (tropomyosin 2)

Identifier: PW:0001974
Parent terms: is a isradipine drug pathway
